Organism: Neobacillus massiliamazoniensis. Proteins placed by automatic annotation (unreviewed entries).

Sub-pathway: AMP from IMP
Step 1 of 2: adenylosuccinate synthase (EC 6.3.4.4). Genes: purA (BN000_02395, A0A0U1NWR3)
  IMP + L-aspartate + GTP = N(6)-(1,2-dicarboxyethyl)-AMP + GDP + phosphate + 2 H(+) [RHEA:15753]
Step 2 of 2: adenylosuccinate lyase (EC 4.3.2.2). Genes: BN000_02350 (A0A0U1NWN5)
  (2S)-2-[5-amino-1-(5-phospho-beta-D-ribosyl)imidazole-4-carboxamido]succinate = 5-amino-1-(5-phospho-beta-D-ribosyl)imidazole-4-carboxamide + fumarate [RHEA:23920]
  N(6)-(1,2-dicarboxyethyl)-AMP = fumarate + AMP [RHEA:16853]

Pathway: AMP biosynthesis via de novo pathway (purine metabolism) in Neobacillus massiliamazoniensis.
